A KEGG organism pathway
Organism: Microcella daejeonensis (Prokaryotes > Bacteria > Actinomycetota > Microcella)
Derived from the reference map by orthology, which does not show that the pathway is active here.

[Reaction sequence 1]
Step 1: L-Aspartate => 4-Phospho-L-aspartate. ATP + L-Aspartate <=> ADP + 4-Phospho-L-aspartate (R00480, EC 2.7.2.4). Catalysed by aspartate kinase: OVN18_02980.
Step 2: 4-Phospho-L-aspartate => L-Aspartate 4-semialdehyde. L-Aspartate 4-semialdehyde + Orthophosphate + NADP+ <=> 4-Phospho-L-aspartate + NADPH + H+ (R02291, EC 1.2.1.11). Catalysed by aspartate-semialdehyde dehydrogenase: OVN18_02975.
Step 3: L-Aspartate 4-semialdehyde => (2S,4S)-4-Hydroxy-2,3,4,5-tetrahydrodipicolinate. L-Aspartate 4-semialdehyde + Pyruvate <=> (2S,4S)-4-Hydroxy-2,3,4,5-tetrahydrodipicolinate + H2O (R10147, EC 4.3.3.7). Catalysed by 4-hydroxy-tetrahydrodipicolinate synthase: dapA (OVN18_00450).
Step 4: (2S,4S)-4-Hydroxy-2,3,4,5-tetrahydrodipicolinate => 2,3,4,5-Tetrahydrodipicolinate. 2,3,4,5-Tetrahydrodipicolinate + NAD+ + H2O <=> (2S,4S)-4-Hydroxy-2,3,4,5-tetrahydrodipicolinate + NADH + H+ (R04198, EC 1.17.1.8). Catalysed by 4-hydroxy-tetrahydrodipicolinate reductase: dapB (OVN18_00485). Alternatively: 2,3,4,5-Tetrahydrodipicolinate + NADP+ + H2O <=> (2S,4S)-4-Hydroxy-2,3,4,5-tetrahydrodipicolinate + NADPH + H+ (R04199, EC 1.17.1.8). Catalysed by 4-hydroxy-tetrahydrodipicolinate reductase: dapB.
Step 5: 2,3,4,5-Tetrahydrodipicolinate => N-Succinyl-2-L-amino-6-oxoheptanedioate. Succinyl-CoA + 2,3,4,5-Tetrahydrodipicolinate + H2O <=> CoA + N-Succinyl-2-L-amino-6-oxoheptanedioate (R04365, EC 2.3.1.117). Catalysed by 2,3,4,5-tetrahydropyridine-2,6-dicarboxylate N-succinyltransferase: dapD (OVN18_01810).
Step 6: N-Succinyl-2-L-amino-6-oxoheptanedioate <=> N-Succinyl-LL-2,6-diaminoheptanedioate. N-Succinyl-LL-2,6-diaminoheptanedioate + 2-Oxoglutarate <=> N-Succinyl-2-L-amino-6-oxoheptanedioate + L-Glutamate (R04475, EC 2.6.1.17). Catalysed by acetylornithine/N-succinyldiaminopimelate aminotransferase: OVN18_00260; N-succinyldiaminopimelate aminotransferase: OVN18_08825.
Step 7: N-Succinyl-LL-2,6-diaminoheptanedioate => LL-2,6-Diaminoheptanedioate. N-Succinyl-LL-2,6-diaminoheptanedioate + H2O <=> Succinate + LL-2,6-Diaminoheptanedioate (R02734, EC 3.5.1.18). Catalysed by succinyl-diaminopimelate desuccinylase: dapE (OVN18_01805).
Step 8: LL-2,6-Diaminoheptanedioate <=> meso-2,6-Diaminoheptanedioate (R02735, EC 5.1.1.7). Catalysed by diaminopimelate epimerase: dapF (OVN18_00380).
Step 9: meso-2,6-Diaminoheptanedioate => L-Lysine. meso-2,6-Diaminoheptanedioate <=> L-Lysine + CO2 (R00451, EC 4.1.1.20). Catalysed by diaminopimelate decarboxylase: lysA (OVN18_10255).

[Further reactions]
- 2-Oxoadipate <=> L-2-Aminoadipate. L-2-Aminoadipate + 2-Oxoglutarate <=> 2-Oxoadipate + L-Glutamate (R01939, EC 2.6.1.39). Catalysed by 2-aminoadipate transaminase: OVN18_04690.
- meso-2,6-Diaminoheptanedioate => UDP-N-acetylmuramoyl-L-alanyl-gamma-D-glutamyl-meso-2,6-diaminopimelate. ATP + UDP-N-acetylmuramoyl-L-alanyl-D-glutamate + meso-2,6-Diaminoheptanedioate <=> ADP + Orthophosphate + UDP-N-acetylmuramoyl-L-alanyl-gamma-D-glutamyl-meso-2,6-diaminopimelate (R02788, EC 6.3.2.13). Catalysed by UDP-N-acetylmuramoyl-L-alanyl-D-glutamate--2,6-diaminopimelate ligase: OVN18_12645.
- UDP-N-acetylmuramoyl-L-alanyl-gamma-D-glutamyl-meso-2,6-diaminopimelate => UDP-N-acetylmuramoyl-L-alanyl-D-glutamyl-6-carboxy-L-lysyl-D-alanyl-D-alanine. ATP + UDP-N-acetylmuramoyl-L-alanyl-gamma-D-glutamyl-meso-2,6-diaminopimelate + D-Alanyl-D-alanine <=> ADP + Orthophosphate + UDP-N-acetylmuramoyl-L-alanyl-D-glutamyl-6-carboxy-L-lysyl-D-alanyl-D-alanine (R04617, EC 6.3.2.10). Catalysed by UDP-N-acetylmuramoyl-tripeptide--D-alanyl-D-alanine ligase: OVN18_01325.
- L-Homoserine <=> L-Aspartate 4-semialdehyde. L-Homoserine + NAD+ <=> L-Aspartate 4-semialdehyde + NADH + H+ (R01773, EC 1.1.1.3). Catalysed by homoserine dehydrogenase: OVN18_10260.
- L-Homoserine <=> L-Aspartate 4-semialdehyde. L-Homoserine + NADP+ <=> L-Aspartate 4-semialdehyde + NADPH + H+ (R01775, EC 1.1.1.3). Catalysed by homoserine dehydrogenase: OVN18_10260.

Name of this pathway: Lysine biosynthesis - Microcella daejeonensis
KEGG pathway mdb00300
Class: Metabolism > Amino acid metabolism

[Modules complete in this genome]
- Lysine biosynthesis, succinyl-DAP pathway, aspartate => lysine (M00016)
